Organism: Acidiphilium multivorum AIU301. Proteins placed by automatic annotation (unreviewed entries).

Sub-pathway: L-glutamate from L-proline
Step 2 of 2: L-glutamate gamma-semialdehyde dehydrogenase (EC 1.2.1.88); proline dehydrogenase (EC 1.5.5.2). Genes: putA (ACMV_08520, F0J5F0)
  L-glutamate 5-semialdehyde + NAD(+) + H2O = L-glutamate + NADH + 2 H(+) [RHEA:30235]
  L-proline + a quinone = (S)-1-pyrroline-5-carboxylate + a quinol + H(+) [RHEA:23784]

Pathway: L-proline degradation into L-glutamate (amino-acid degradation) in Acidiphilium multivorum AIU301.
